Staphylococcus hyicus MM2101

Carbohydrate-active enzymes of this genome, by CAZy family (locus or protein name [GenBank protein]).
Taxonomy ID: 1284
Lineage: cellular organisms; Bacteria; Bacillati; Bacillota; Bacilli; Caryophanales; Staphylococcaceae; Staphylococcus
Glycoside Hydrolases (GH) in 14 proteins; GlycosylTransferases (GT) in 20 proteins; Polysaccharide Lyases (PL) in 1 proteins; Carbohydrate Esterases (CE) in 1 proteins; Carbohydrate-Binding Modules (CBM) in 5 proteins

GH1
  NZD48_03525 (LacG) [UWF57442.1]
  NZD48_00845 [UWF56931.1]
GH13
  NZD48_11500 [UWF56624.1]
GH23
  NZD48_00375 [UWF56851.1]
GH32
  NZD48_04225 [UWF57561.1]
GH73
  NZD48_00780 [UWF56919.1]
  NZD48_08935 [UWF56171.1]
  NZD48_02975 [UWF57336.1]
  NZD48_01945 [UWF57145.1]
  NZD48_05255 [UWF57715.1]
  NZD48_08105 [UWF56015.1]
GHnc
  NZD48_02180 [UWF57190.1]
  NZD48_04400 [UWF57591.1]
  NZD48_01645 [UWF57087.1]
GT2
  NZD48_08890 [UWF56162.1]
  NZD48_01980 [UWF57152.1]
  NZD48_10080 [UWF56384.1]
  NZD48_01970 [UWF57150.1]
GT4
  NZD48_08900 [UWF56164.1]
  NZD48_08885 [UWF56161.1]
  NZD48_02685 [UWF57283.1]
  NZD48_06765 (BshA) [UWF55758.1]
  NZD48_01240 (GtfA) [UWF57008.1]
  NZD48_08860 [UWF56156.1]
GT8
  NZD48_01245 (GtfB) [UWF57009.1]
GT26
  NZD48_10390 [UWF56441.1]
GT28
  NZD48_09135 [UWF56207.1]
  NZD48_06930 [UWF55790.1]
GT51
  NZD48_04625 (SgtB) [UWF57634.1]
  NZD48_06805 [UWF55766.1]
  NZD48_05455 [UWF57754.1]
GT119
  NZD48_04025 [UWF57529.1]
  NZD48_08560 [UWF56101.1]
GTnc
  NZD48_10110 [UWF56390.1]
PL8
  NZD48_11850 [UWF56691.1]
CE9
  NZD48_04870 (NagA) [UWF57654.1]
CBM50
  NZD48_06665 [UWF55739.1]
  NZD48_09830 [UWF56336.1]
  NZD48_00870 (SpA) [UWF56936.1]
CBM50+CBM50
  NZD48_10270 [UWF57966.1]
CBM50+CBM50+CBM50
  NZD48_11555 [UWF56634.1]